MapMan bin: Photosynthesis > photophosphorylation > photosystem II > repair and reassembly cycle
Species: Spirodela polyrhiza
Database: MapMan bin assignment (PLAZA 5.0)
Identifier: 1.1.1.4
Parent bin: Photosynthesis > photophosphorylation > photosystem II
Child terms with annotated genes: Photosynthesis > photophosphorylation > photosystem II > repair and reassembly cycle > protease (FtsH1/5) (2); Photosynthesis > photophosphorylation > photosystem II > repair and reassembly cycle > protease (FtsH2/8) (2); Photosynthesis > photophosphorylation > photosystem II > repair and reassembly cycle > stabilizing factor (ELIP) (1); Photosynthesis > photophosphorylation > photosystem II > repair and reassembly cycle > repair factor (PPL1) (1); Photosynthesis > photophosphorylation > photosystem II > repair and reassembly cycle > photoprotective factor (MPH1) (1); Photosynthesis > photophosphorylation > photosystem II > repair and reassembly cycle > assembly factor (HHL1) (1); Photosynthesis > photophosphorylation > photosystem II > repair and reassembly cycle > assembly factor (MET1) (1); Photosynthesis > photophosphorylation > photosystem II > repair and reassembly cycle > assembly factor (CYP38) (1); Photosynthesis > photophosphorylation > photosystem II > repair and reassembly cycle > assembly factor (LQY1) (1)

Photosynthesis > photophosphorylation > photosystem II > repair and reassembly cycle > protease (FtsH1/5) (2):
Spipo11G0039000 Spipo17G0026100

Photosynthesis > photophosphorylation > photosystem II > repair and reassembly cycle > protease (FtsH2/8) (2):
Spipo11G0035500, Spipo1G0081400

Photosynthesis > photophosphorylation > photosystem II > repair and reassembly cycle > stabilizing factor (ELIP) (1):
Spipo2G0018300

Photosynthesis > photophosphorylation > photosystem II > repair and reassembly cycle > repair factor (PPL1) (1):
Spipo23G0025400

Photosynthesis > photophosphorylation > photosystem II > repair and reassembly cycle > photoprotective factor (MPH1) (1):
- Spipo4G0072400

Photosynthesis > photophosphorylation > photosystem II > repair and reassembly cycle > assembly factor (HHL1) (1):
- Spipo20G0004300

Photosynthesis > photophosphorylation > photosystem II > repair and reassembly cycle > assembly factor (MET1) (1):
Spipo9G0005100

Photosynthesis > photophosphorylation > photosystem II > repair and reassembly cycle > assembly factor (CYP38) (1):
- Spipo19G0019100

Photosynthesis > photophosphorylation > photosystem II > repair and reassembly cycle > assembly factor (LQY1) (1):
- Spipo1G0063000
